Organism: Varunaivibrio sulfuroxidans TC8, genome GCF_029318635.1 (Alphaproteobacteria); 9 of 12 orthologous groups of one pathway present.

- AtpA, FoF1-type ATP synthase, alpha subunit (COG0056; EC 7.1.2.2): P3M64_RS11575 (WP_132938559.1, 510 aa)
  ATP + H2O + 4 H(+)(in) = ADP + phosphate + 5 H(+)(out)
- AtpD, FoF1-type ATP synthase, beta subunit (COG0055; EC 7.1.2.2): P3M64_RS11585 (WP_132938557.1, 474 aa)
  ATP + H2O + 4 H(+)(in) = ADP + phosphate + 5 H(+)(out)
- AtpG, FoF1-type ATP synthase, gamma subunit (COG0224; EC 7.1.2.2): P3M64_RS11580 (WP_132938558.1, 297 aa)
  ATP + H2O + 4 H(+)(in) = ADP + phosphate + 5 H(+)(out)
- AtpH, FoF1-type ATP synthase, delta subunit (COG0712; EC 7.1.2.2): P3M64_RS11570 (WP_132938560.1, 186 aa)
  ATP + H2O + 4 H(+)(in) = ADP + phosphate + 5 H(+)(out)
- AtpC, FoF1-type ATP synthase, epsilon subunit (COG0355; EC 7.1.2.2): P3M64_RS11590 (WP_132938556.1, 139 aa)
  ATP + H2O + 4 H(+)(in) = ADP + phosphate + 5 H(+)(out)
- AtpB, FoF1-type ATP synthase, membrane subunit a (COG0356; EC 7.1.2.2): P3M64_RS13500 (WP_132939281.1, 241 aa)
  ATP + H2O + 4 H(+)(in) = ADP + phosphate + 5 H(+)(out)
- AtpF, FoF1-type ATP synthase, membrane subunit b or b' (COG0711; EC 7.1.2.2): P3M64_RS13485 (WP_132939279.1, 175 aa), P3M64_RS13490 (WP_243644781.1, 197 aa)
  ATP + H2O + 4 H(+)(in) = ADP + phosphate + 5 H(+)(out)
- AtpE, FoF1-type ATP synthase, membrane subunit c/Archaeal/vacuolar-type H+-ATPase, subunit K (COG0636; EC 7.1.2.2): P3M64_RS13495 (WP_132939280.1, 74 aa)
  ATP + H2O + 4 H(+)(in) = ADP + phosphate + 5 H(+)(out)
- AtpZ, FoF1-type ATP synthase AtpZ/Atp1/AtpQ subunit, putative Ca2+/Mg2+ transporter (COG5336; EC 7.1.2.2): P3M64_RS13505 (WP_132939282.1, 167 aa)
  ATP + H2O + 4 H(+)(in) = ADP + phosphate + 5 H(+)(out)
Not found in this genome: AtpI (COG3312), Atp1 (COG5756), AtpR (COG5757)

Pathway or system: FoF1-type ATP synthase.
